A KEGG organism pathway
Organism: Rhodococcus oxybenzonivorans (Prokaryotes > Bacteria > Actinomycetota > Rhodococcus)
Derived from the reference map by orthology, which does not show that the pathway is active here.
Only part of this genome's gene assignments is listed here.

Interactions and regulation (reference wiring, genes placed by orthology):
- Key: -> activation, -| inhibition, => induced expression, =| repressed expression, --- binding, -+- dissociation, ..> indirect effect, -/- lost interaction, ... state change.
- CBI38_18440 [iscS]/CBI38_22575 [iscS] -> CBI38_06000 [TST] group (CBI38_06000 [TST], CBI38_19325 [TST], CBI38_24280 [TST], CBI38_25940 [TST])
- CBI38_18440 [iscS]/CBI38_22575 [iscS] -> CBI38_18950 [moeZR]

Genes:
- CBI38_18435: tRNA 2-thiouridine(34) synthase MnmA [K00566; EC 2.8.1.13]
- CBI38_06000: sulfurtransferase [K01011; EC 2.8.1.1, 2.8.1.2]
- CBI38_19325: sulfurtransferase [K01011; EC 2.8.1.1, 2.8.1.2]
- CBI38_24280: sulfurtransferase [K01011; EC 2.8.1.1, 2.8.1.2]
- CBI38_25940: sulfurtransferase [K01011; EC 2.8.1.1, 2.8.1.2]
- CBI38_18640: molybdenum cofactor biosynthesis protein MoaE [K03635; EC 2.8.1.12]
- CBI38_18635: bifunctional molybdenum cofactor biosynthesis protein MoaC/MoaB [K03637; EC 4.6.1.17]
- CBI38_18625: GTP 3',8-cyclase MoaA [K03639; EC 4.1.99.22]
- CBI38_18440: cysteine desulfurase NifS [K04487; EC 2.8.1.7]
- CBI38_22575: aminotransferase [K04487; EC 2.8.1.7]
- CBI38_10785: peptidase [K21140; EC 3.13.1.6]
- CBI38_18950: adenylyltransferase/sulfurtransferase MoeZ [K21147; EC 2.7.7.80, 2.7.7.-, 2.8.1.11, 2.8.1.-]
- cysM (CBI38_10795): cysteine synthase B [K21148; EC 2.5.1.113]

The pathway described above: Sulfur relay system - Rhodococcus oxybenzonivorans
KEGG pathway roz04122
Class: Genetic Information Processing > Folding, sorting and degradation

Ubiquitin and ubiquitin-like proteins (Ubls) are signalling messengers that control many cellular functions, such as cell proliferation, apoptosis, and DNA repair. It is suggested that Ub-protein modification evolved from prokaryotic sulfurtransfer systems. Molybdenum cofactor (Moco) and thiamin are sulfur-containing cofactors whose biosynthesis includes a key sulfur transfer step that uses unique sulfur carrier proteins, MoaD and ThiS. Ubiquitin, MoaD, and ThiS are all structurally related proteins whose C-termini are activated through adenylation by homologous E1-like enzymes. s2T biosynthesis may share similar chemistry with Moco and thiamin synthesis. In Saccharomyces cerevisiae, Urm1 and Uba4 function as part of a ubl protein conjugation system, though they have sequence homology to bacterial sulfur-transfer enzymes and the ability to function in sulfur transfer.
